Urate degradation in Lachnellula cervina

Class: Purine metabolism. Proteins placed by automatic annotation (unreviewed entries).

Sub-pathway: (S)-allantoin from urate
Step 1 of 3: factor independent urate hydroxylase (EC 1.7.3.3). Genes: uaZ (LCER1_G004504, A0A7D8YPG0)
  urate + O2 + H2O = 5-hydroxyisourate + H2O2 [RHEA:21368]
